L-methionine biosynthesis via salvage pathway in Acidianus infernus

Class: Amino-acid biosynthesis. Proteins placed by automatic annotation (unreviewed entries).

Sub-pathway: S-methyl-5-thio-alpha-D-ribose 1-phosphate from S-methyl-5'-thioadenosine (phosphorylase route)
Step 1 of 1: S-methyl-5'-thioadenosine phosphorylase (EC 2.4.2.28). Genes: mtnP (D1867_09700, A0A6A9QEB6)
  S-methyl-5'-thioadenosine + phosphate = 5-(methylsulfanyl)-alpha-D-ribose 1-phosphate + adenine [RHEA:11852]
